Organism: Loigolactobacillus bifermentans DSM 20003. Proteins placed by automatic annotation (unreviewed entries).

Member: tRNA (guanine(46)-N(7))-methyltransferase (EC 2.1.1.33). Genes: trmB (FC07_GL000929, A0A0R1H6Z5)
  guanosine(46) in tRNA + S-adenosyl-L-methionine = N(7)-methylguanosine(46) in tRNA + S-adenosyl-L-homocysteine [RHEA:42708]

Pathway: N(7)-methylguanine-tRNA biosynthesis (trna modification) in Loigolactobacillus bifermentans DSM 20003.
